Organism: Caballeronia sordidicola. Proteins placed by automatic annotation (unreviewed entries).

Sub-pathway: L-valine from pyruvate
Step 1 of 4: acetolactate synthase (EC 2.2.1.6). Genes: AWB64_05522 (A0A158I5C8), AWB64_05523 (A0A158I6L2), BSU04_37360 (A0A226WQ60), PAMC26510_19480 (A0A242MQR3)
  2 pyruvate + H(+) = (2S)-2-acetolactate + CO2 [RHEA:25249]
Step 2 of 4: ketol-acid reductoisomerase (NADP(+)) (EC 1.1.1.86); ketol-acid reductoisomerase [NAD(P)(+)] (EC 1.1.1.383). Genes: ilvC (AWB64_05524, A0A158I521), ilvC (BSU04_37370, A0A226WRU4), ilvC (PAMC26510_19490, A0A242MQI8)
  (2R)-2,3-dihydroxy-3-methylbutanoate + NADP(+) = (2S)-2-acetolactate + NADPH + H(+) [RHEA:22068]
  (2R,3R)-2,3-dihydroxy-3-methylpentanoate + NADP(+) = (S)-2-ethyl-2-hydroxy-3-oxobutanoate + NADPH + H(+) [RHEA:13493]
Step 3 of 4: dihydroxy-acid dehydratase (EC 4.2.1.9). Genes: ilvD (AWB64_03724, A0A158GX27), ilvD (BSU04_20005, A0A226X113), ilvD (PAMC26510_16765, A0A242MG24)
  (2R)-2,3-dihydroxy-3-methylbutanoate = 3-methyl-2-oxobutanoate + H2O [RHEA:24809]
  (2R,3R)-2,3-dihydroxy-3-methylpentanoate = (S)-3-methyl-2-oxopentanoate + H2O [RHEA:27694]
Step 3 of 4: dihydroxy-acid dehydratase (EC 4.2.1.9). Genes: ilvD (AWB64_04230, A0A158H774), ilvD (BSU04_28765, A0A226WWG4), ilvD (PAMC26510_01900, A0A242N9M5)
  (2R,3R)-2,3-dihydroxy-3-methylpentanoate = (S)-3-methyl-2-oxopentanoate + H2O [RHEA:27694]
  (2R)-2,3-dihydroxy-3-methylbutanoate = 3-methyl-2-oxobutanoate + H2O [RHEA:24809]
Step 4 of 4: branched-chain-amino-acid transaminase (EC 2.6.1.42). Genes: ilvE (BSU04_25745, A0A226WWQ4)
  L-leucine + 2-oxoglutarate = 4-methyl-2-oxopentanoate + L-glutamate [RHEA:18321]
  L-isoleucine + 2-oxoglutarate = (S)-3-methyl-2-oxopentanoate + L-glutamate [RHEA:24801]
  L-valine + 2-oxoglutarate = 3-methyl-2-oxobutanoate + L-glutamate [RHEA:24813]
Step 4 of 4: branched-chain-amino-acid transaminase (EC 2.6.1.42). Genes: ilvE (PAMC26510_27510, A0A242MD66)
  L-leucine + 2-oxoglutarate = 4-methyl-2-oxopentanoate + L-glutamate [RHEA:18321]
  L-valine + 2-oxoglutarate = 3-methyl-2-oxobutanoate + L-glutamate [RHEA:24813]
  L-isoleucine + 2-oxoglutarate = (S)-3-methyl-2-oxopentanoate + L-glutamate [RHEA:24801]
Step 4 of 4: branched-chain-amino-acid transaminase (EC 2.6.1.42). Genes: ilvE (AWB64_03887, A0A158H0P4)
  L-valine + 2-oxoglutarate = 3-methyl-2-oxobutanoate + L-glutamate [RHEA:24813]
  L-leucine + 2-oxoglutarate = 4-methyl-2-oxopentanoate + L-glutamate [RHEA:18321]
  L-isoleucine + 2-oxoglutarate = (S)-3-methyl-2-oxopentanoate + L-glutamate [RHEA:24801]

Not placed at a step:
Other members. Genes: BSU04_37365 (A0A226WRA2), PAMC26510_19485 (A0A242MQK3)

Pathway: L-valine biosynthesis (amino-acid biosynthesis) in Caballeronia sordidicola.
